Organism: Polynucleobacter brandtiae. Proteins placed by automatic annotation (unreviewed entries).

Sub-pathway: L-threonine from L-aspartate
Step 1 of 5: aspartate kinase (EC 2.7.2.4). Genes: B0G85_0080 (A0A2M8VXY7)
  L-aspartate + ATP = 4-phospho-L-aspartate + ADP [RHEA:23776]
Step 2 of 5: aspartate-semialdehyde dehydrogenase (EC 1.2.1.11). Genes: asd (B0G85_0225, A0A2M8VY94)
  L-aspartate 4-semialdehyde + phosphate + NADP(+) = 4-phospho-L-aspartate + NADPH + H(+) [RHEA:24284]
Step 4 of 5: homoserine kinase (EC 2.7.1.39). Genes: thrB (B0G85_1292, A0A2M8VPT4)
  L-homoserine + ATP = O-phospho-L-homoserine + ADP + H(+) [RHEA:13985]

Not placed at a step:
Other members. Genes: B0G85_0559 (A0A2M8VZ80)

Pathway: L-threonine biosynthesis (amino-acid biosynthesis) in Polynucleobacter brandtiae.
